Cytoskeleton organisation > microfilament network > actin polymerisation > Arp2/3 actin polymerization initiation complex
Citrus clementina, MapMan bin assignment (PLAZA 5.0)

Identifier: 20.2.2.1
Parent bin: Cytoskeleton organisation > microfilament network > actin polymerisation
Child terms with annotated genes: Cytoskeleton organisation > microfilament network > actin polymerisation > Arp2/3 actin polymerization initiation complex > component Arp2 (1); Cytoskeleton organisation > microfilament network > actin polymerisation > Arp2/3 actin polymerization initiation complex > component Arp3 (1); Cytoskeleton organisation > microfilament network > actin polymerisation > Arp2/3 actin polymerization initiation complex > component ArpC1 (1); Cytoskeleton organisation > microfilament network > actin polymerisation > Arp2/3 actin polymerization initiation complex > component ArpC2 (2); Cytoskeleton organisation > microfilament network > actin polymerisation > Arp2/3 actin polymerization initiation complex > component ArpC3 (1); Cytoskeleton organisation > microfilament network > actin polymerisation > Arp2/3 actin polymerization initiation complex > component ArpC4 (1); Cytoskeleton organisation > microfilament network > actin polymerisation > Arp2/3 actin polymerization initiation complex > component ArpC5 (1)

Cytoskeleton organisation > microfilament network > actin polymerisation > Arp2/3 actin polymerization initiation complex > component Arp2 (1):
- LOC18052953 (actin-related protein 2)

Cytoskeleton organisation > microfilament network > actin polymerisation > Arp2/3 actin polymerization initiation complex > component Arp3 (1):
- LOC18044176 (actin-related protein 3)

Cytoskeleton organisation > microfilament network > actin polymerisation > Arp2/3 actin polymerization initiation complex > component ArpC1 (1):
LOC18052429

Cytoskeleton organisation > microfilament network > actin polymerisation > Arp2/3 actin polymerization initiation complex > component ArpC2 (2):
LOC18032773, LOC18051314

Cytoskeleton organisation > microfilament network > actin polymerisation > Arp2/3 actin polymerization initiation complex > component ArpC3 (1):
- LOC18055800 (actin-related protein 2/3 complex subunit 3)

Cytoskeleton organisation > microfilament network > actin polymerisation > Arp2/3 actin polymerization initiation complex > component ArpC4 (1):
- LOC18032334 (actin-related protein 2/3 complex subunit 4)

Cytoskeleton organisation > microfilament network > actin polymerisation > Arp2/3 actin polymerization initiation complex > component ArpC5 (1):
- LOC18035266 (actin-related protein 2/3 complex subunit 5A)
